Organism: Chlamydomonas reinhardtii
Source: MapMan bin assignment (MapMan 3, JGI v5.5)

Proline (1):
- CHLRE_03g154550v5 (uncharacterized protein)

MapMan bin: amino acid metabolism > degradation > glutamate family > arginine;amino acid metabolism > synthesis > glutamate family
Parent bin: amino acid metabolism > degradation > glutamate family > arginine;amino acid metabolism > synthesis
Child terms with annotated genes: amino acid metabolism > degradation > glutamate family > arginine;amino acid metabolism > synthesis > glutamate family > proline (1)
